Organism: Homo sapiens

Components:
- TSLIG3B (tRNA splicing ligase complex subunit 3B, UniProt Q52LJ0)
- DDX1 (ATP-dependent RNA helicase DDX1, UniProt Q92499)
- SYN2 (Synapsin-2, UniProt Q92777)
- TSLIG2 (tRNA splicing ligase complex subunit 2, UniProt Q9BVC5)

Evidence: machine learning method evidence used in automatic assertion (ECO:0008004)

Complex: Predicted complex DDX1-SYN2-TSLIG2-TSLIG3B
Complex Portal accession: CPX-26272